guanosine nucleotides degradation II

Organism: Tarenaya hassleriana
Source: SpiderflowerCyc enzyme list, placed on PMN pathways by enzyme name (computationally predicted pathway/genome database)

Steps:
1. GMP + H2O => guanosine + phosphate (EC 3.1.3.5; RXN-7609)
   no enzyme is linked to this step in the database
2. guanosine + H2O => D-ribofuranose + guanine (EC 3.2.2.1; RXN0-366)
   no enzyme is linked to this step in the database
3. H+ + H2O + guanine => xanthine + ammonium (EC 3.5.4.3; GUANINE-DEAMINASE-RXN)
   enzyme: guanine deaminase, encoded by LOC104818647, LOC104821689, LOC104824965
4. xanthine + NAD+ + H2O <=> urate + NADH + H+ (EC 1.17.1.4; RXN0-901)
   enzyme: xanthine:NAD+ oxidoreductase, encoded by LOC104817905

Genes (4): LOC104818647, LOC104821689, LOC104824965, LOC104817905

Identifier: PWY-6606
Pathway class: Guanosine Nucleotide Degradation
Part of: superpathway of guanosine nucleotides degradation (plants)
Evidence in the reference record: computational

Summary (from the reference record of this pathway):
General Background The distinction between nucleoside degradation and salvage is not always straight forward. A general rule is that degradation pathways start with the nucleotide forms and convert them to simpler forms, eventually leading to complete mineralization, while salvage pathways start with either the nucleoside or the free base form, and convert those to the nucleotide forms. Nucleotide recycling is achieved by a combination of both types - a nucleotide is partially degraded via a degradation pathway, but the products are shuttled into a salvage pathway rather then towrds complete mineralization. About This Pathway In most plants, purine nucleotides are completely degraded to CO2 and ammonia via the ureides S-allantoin and allantoate. This degradation proceeds via the intermediates xanthine and urate. The initial step of GMP degradation in this pathway is the conversion of GMP to guanosine, which can be degraded to xanthine via guanine. The enzyme that converts guanosine to guanine, guanosine deaminase, has been reported in fungi [PMID 7551735] and green plants. A different route from guanosine to xanthine is described in guanosine nucleotides degradation I. xanthine is converted to urate by xanthine dehydrogenase [PMID 14726515], and the latter is converted to S-allantoin as described in urate degradation to allantoin. This plant/fungal pathway is very similar to that found in mammals. However, mammals do not have the enzyme guanosine deaminase (EC 3.5.4.15) and instead use purine nucleoside phosphorylase (EC 2.4.2.1) [PMID 14725335] (see pathway guanosine nucleotides degradation III).
